Lysine biosynthesis - Streptococcus salivarius CCHSS3
KEGG pathway ssr00300
Organism: Streptococcus salivarius CCHSS3 (Prokaryotes > Bacteria > Bacilli > Streptococcus)
Projected from a reference pathway through KEGG orthologs, so not all of it need apply to this organism.
Class: Metabolism > Amino acid metabolism

## Lysine biosynthesis, succinyl-DAP pathway, aspartate => lysine (module M00016, partly present)
1) L-Aspartate => 4-Phospho-L-aspartate. ATP + L-Aspartate <=> ADP + 4-Phospho-L-aspartate (R00480, EC 2.7.2.4). Catalysed by aspartate kinase: lysC (SALIVB_0382).
2) 4-Phospho-L-aspartate => L-Aspartate 4-semialdehyde. L-Aspartate 4-semialdehyde + Orthophosphate + NADP+ <=> 4-Phospho-L-aspartate + NADPH + H+ (R02291, EC 1.2.1.11). Catalysed by aspartate-semialdehyde dehydrogenase: asd (SALIVB_0806).
3) L-Aspartate 4-semialdehyde => (2S,4S)-4-Hydroxy-2,3,4,5-tetrahydrodipicolinate. L-Aspartate 4-semialdehyde + Pyruvate <=> (2S,4S)-4-Hydroxy-2,3,4,5-tetrahydrodipicolinate + H2O (R10147, EC 4.3.3.7). Catalysed by 4-hydroxy-tetrahydrodipicolinate synthase: dapA (SALIVB_0807).
4) (2S,4S)-4-Hydroxy-2,3,4,5-tetrahydrodipicolinate => 2,3,4,5-Tetrahydrodipicolinate. 2,3,4,5-Tetrahydrodipicolinate + NAD+ + H2O <=> (2S,4S)-4-Hydroxy-2,3,4,5-tetrahydrodipicolinate + NADH + H+ (R04198, EC 1.17.1.8). Catalysed by 4-hydroxy-tetrahydrodipicolinate reductase: dapB (SALIVB_0417). Alternatively: 2,3,4,5-Tetrahydrodipicolinate + NADP+ + H2O <=> (2S,4S)-4-Hydroxy-2,3,4,5-tetrahydrodipicolinate + NADPH + H+ (R04199, EC 1.17.1.8). Catalysed by 4-hydroxy-tetrahydrodipicolinate reductase: dapB.
5) 2,3,4,5-Tetrahydrodipicolinate => N-Succinyl-2-L-amino-6-oxoheptanedioate. Succinyl-CoA + 2,3,4,5-Tetrahydrodipicolinate + H2O <=> CoA + N-Succinyl-2-L-amino-6-oxoheptanedioate (R04365, EC 2.3.1.117). Catalysed by 2,3,4,5-tetrahydropyridine-2,6-dicarboxylate N-succinyltransferase: dapD (SALIVB_1974).
6) N-Succinyl-2-L-amino-6-oxoheptanedioate <=> N-Succinyl-LL-2,6-diaminoheptanedioate. N-Succinyl-LL-2,6-diaminoheptanedioate + 2-Oxoglutarate <=> N-Succinyl-2-L-amino-6-oxoheptanedioate + L-Glutamate (R04475, EC 2.6.1.17). Catalysed by acetylornithine/N-succinyldiaminopimelate aminotransferase: argD (SALIVB_0489).
7) N-Succinyl-LL-2,6-diaminoheptanedioate => LL-2,6-Diaminoheptanedioate. N-Succinyl-LL-2,6-diaminoheptanedioate + H2O <=> Succinate + LL-2,6-Diaminoheptanedioate (R02734, EC 3.5.1.18). Catalysed by succinyl-diaminopimelate desuccinylase: SALIVB_0305.
8) LL-2,6-Diaminoheptanedioate <=> meso-2,6-Diaminoheptanedioate. Reaction R02735. No gene is listed for this step.
9) meso-2,6-Diaminoheptanedioate => L-Lysine. meso-2,6-Diaminoheptanedioate <=> L-Lysine + CO2 (R00451, EC 4.1.1.20). Catalysed by diaminopimelate decarboxylase: lysA (SALIVB_0271).

## Lysine biosynthesis, acetyl-DAP pathway, aspartate => lysine (module M00525, partly present)
1) L-Aspartate => 4-Phospho-L-aspartate. Reaction R00480 (lysC), as in step 1 of module M00016.
2) 4-Phospho-L-aspartate => L-Aspartate 4-semialdehyde. Reaction R02291 (asd), as in step 2 of module M00016.
3) L-Aspartate 4-semialdehyde => (2S,4S)-4-Hydroxy-2,3,4,5-tetrahydrodipicolinate. Reaction R10147 (dapA), as in step 3 of module M00016.
4) (2S,4S)-4-Hydroxy-2,3,4,5-tetrahydrodipicolinate => 2,3,4,5-Tetrahydrodipicolinate. Reaction R04198 (dapB), as in step 4 of module M00016. Alternatively: Reaction R04199 (dapB), as in step 4 of module M00016.
5) 2,3,4,5-Tetrahydrodipicolinate => N-Acetyl-L-2-amino-6-oxopimelate. Reaction R04364. No gene is listed for this step.
6) N-Acetyl-L-2-amino-6-oxopimelate => N6-Acetyl-LL-2,6-diaminoheptanedioate. N6-Acetyl-LL-2,6-diaminoheptanedioate + 2-Oxoglutarate <=> N-Acetyl-L-2-amino-6-oxopimelate + L-Glutamate (R04467, EC 2.6.1.-). Catalysed by aminotransferase: araT (SALIVB_0038).
7) N6-Acetyl-LL-2,6-diaminoheptanedioate <=> LL-2,6-Diaminoheptanedioate. N6-Acetyl-LL-2,6-diaminoheptanedioate + H2O <=> Acetate + LL-2,6-Diaminoheptanedioate (R02733, EC 3.5.1.47). Catalysed by N-acetyldiaminopimelate deacetylase: SALIVB_1973.
8) LL-2,6-Diaminoheptanedioate <=> meso-2,6-Diaminoheptanedioate. Reaction R02735. No gene is listed for this step.
9) meso-2,6-Diaminoheptanedioate => L-Lysine. Reaction R00451 (lysA), as in step 9 of module M00016.

## Further reactions
* UDP-N-acetylmuramoyl-L-alanyl-gamma-D-glutamyl-meso-2,6-diaminopimelate => UDP-N-acetylmuramoyl-L-alanyl-D-glutamyl-6-carboxy-L-lysyl-D-alanyl-D-alanine. ATP + UDP-N-acetylmuramoyl-L-alanyl-gamma-D-glutamyl-meso-2,6-diaminopimelate + D-Alanyl-D-alanine <=> ADP + Orthophosphate + UDP-N-acetylmuramoyl-L-alanyl-D-glutamyl-6-carboxy-L-lysyl-D-alanyl-D-alanine (R04617, EC 6.3.2.10). Catalysed by UDP-N-acetylmuramoyl-tripeptide--D-alanyl-D-alanine ligase: murF (SALIVB_1675).
* L-Homoserine <=> L-Aspartate 4-semialdehyde. L-Homoserine + NAD+ <=> L-Aspartate 4-semialdehyde + NADH + H+ (R01773, EC 1.1.1.3). Catalysed by homoserine dehydrogenase: hom (SALIVB_0491).
* L-Homoserine <=> L-Aspartate 4-semialdehyde. L-Homoserine + NADP+ <=> L-Aspartate 4-semialdehyde + NADPH + H+ (R01775, EC 1.1.1.3). Catalysed by homoserine dehydrogenase: hom.
